GMP biosynthesis in Nonlabens marinus S1-08

Class: Purine metabolism. Proteins placed by automatic annotation (unreviewed entries).

Sub-pathway: GMP from XMP (L-Gln route)
Step 1 of 1: GMP synthase (glutamine-hydrolyzing) (EC 6.3.5.2). Genes: guaA (NMS_2787, W8W0R7)
  XMP + L-glutamine + ATP + H2O = GMP + L-glutamate + AMP + diphosphate + 2 H(+) [RHEA:11680]
